L-kynurenine degradation in Clohesyomyces aquaticus

Class: Amino-acid degradation. Proteins placed by automatic annotation (unreviewed entries).

Sub-pathway: L-alanine and anthranilate from L-kynurenine
Step 1 of 1: kynureninase (EC 3.7.1.3). Genes: BNA5 (BCR34DRAFT_618945, A0A1Y1YMJ9), BNA5 (BCR34DRAFT_10600, A0A1Y2A5R5)
  3-hydroxy-L-kynurenine + H2O = 3-hydroxyanthranilate + L-alanine + H(+) [RHEA:25143]
  L-kynurenine + H2O = anthranilate + L-alanine + H(+) [RHEA:16813]
